A KEGG organism pathway
Organism: Corynebacterium pseudodiphtheriticum (Prokaryotes > Bacteria > Actinomycetota > Corynebacterium)
The steps and any description are KEGG's general ones. This genome's genes are matched to them by orthology.
Only part of this genome's gene assignments is listed here.

Reactions:
Succinate semialdehyde => Succinate. Succinate semialdehyde + NAD+ + H2O <=> Succinate + NADH + H+ (R00713, EC 1.2.1.16). Catalysed by succinate-semialdehyde dehydrogenase / glutarate-semialdehyde dehydrogenase: L9H27_01770, L9H27_04680, L9H27_07945.
Succinate semialdehyde => Succinate. Succinate semialdehyde + NADP+ + H2O <=> Succinate + NADPH + H+ (R00714, EC 1.2.1.16, 1.2.1.79). Catalysed by succinate-semialdehyde dehydrogenase / glutarate-semialdehyde dehydrogenase: L9H27_01770, L9H27_04680, L9H27_07945.
L-Glutamate <=> Ammonia + 2-Oxoglutarate. L-Glutamate + NADP+ + H2O <=> 2-Oxoglutarate + Ammonia + NADPH + H+ (R00248, EC 1.4.1.4). Catalysed by glutamate dehydrogenase (NADP+): gdhA (L9H27_06640).
L-Glutamate => L-Glutamine. ATP + L-Glutamate + Ammonia <=> ADP + Orthophosphate + L-Glutamine (R00253, EC 6.3.1.2). Catalysed by glutamine synthetase: glnA (L9H27_03740), glnA (L9H27_03990), L9H27_07360.
L-Glutamine => Ammonia + L-Glutamate. L-Glutamine + H2O <=> L-Glutamate + Ammonia (R00256, EC 3.5.1.2, 6.3.5.5). Catalysed by glutaminase: L9H27_02395; carbamoyl-phosphate synthase large subunit: carB (L9H27_05700); carbamoyl-phosphate synthase small subunit: carA (L9H27_05705); phosphoribosylformylglycinamidine synthase subunit PurQ / glutaminase: purQ (L9H27_02010).
L-Glutamine => Carbamoyl phosphate. 2 ATP + L-Glutamine + HCO3- + H2O <=> 2 ADP + Orthophosphate + L-Glutamate + Carbamoyl phosphate (R00575, EC 6.3.5.5). Catalysed by carbamoyl-phosphate synthase large subunit: carB; carbamoyl-phosphate synthase small subunit: carA.
L-Glutamine => D-Glucosamine 6-phosphate. L-Glutamine + D-Fructose 6-phosphate <=> L-Glutamate + D-Glucosamine 6-phosphate (R00768, EC 2.6.1.16). Catalysed by glutamine---fructose-6-phosphate transaminase (isomerizing): glmS (L9H27_08500).
L-Glutamine => 5-Phosphoribosylamine. 5-Phosphoribosylamine + Diphosphate + L-Glutamate <=> L-Glutamine + 5-Phospho-alpha-D-ribose 1-diphosphate + H2O (R01072, EC 2.4.2.14). Catalysed by amidophosphoribosyltransferase: purF (L9H27_02030).
(S)-1-Pyrroline-5-carboxylate <=> L-Glutamate. (S)-1-Pyrroline-5-carboxylate + NAD+ + 2 H2O <=> L-Glutamate + NADH + H+ (R00707, EC 1.2.1.88). Catalysed by RHH-type transcriptional regulator, proline utilization regulon repressor / proline dehydrogenase / delta 1-pyrroline-5-carboxylate dehydrogenase: L9H27_01455.
(S)-1-Pyrroline-5-carboxylate <=> L-Glutamate. (S)-1-Pyrroline-5-carboxylate + NADP+ + 2 H2O <=> L-Glutamate + NADPH + H+ (R00708, EC 1.2.1.88). Catalysed by RHH-type transcriptional regulator, proline utilization regulon repressor / proline dehydrogenase / delta 1-pyrroline-5-carboxylate dehydrogenase: L9H27_01455.
L-Alanine <=> Pyruvate. L-Alanine + 2-Oxoglutarate <=> Pyruvate + L-Glutamate (R00258, EC 2.6.1.2). Catalysed by alanine-synthesizing transaminase: L9H27_01415.
Pyruvate => L-Alanine. L-Alanine + NAD+ + H2O <=> Pyruvate + Ammonia + NADH + H+ (R00396, EC 1.4.1.1). Catalysed by alanine dehydrogenase: ald (L9H27_02535).
L-Asparagine => L-Aspartate. L-Asparagine + H2O <=> L-Aspartate + Ammonia (R00485, EC 3.5.1.1). Catalysed by L-asparaginase: L9H27_06890.
L-Aspartate => Fumarate. L-Aspartate <=> Fumarate + Ammonia (R00490, EC 4.3.1.1). Catalysed by aspartate ammonia-lyase: aspA (L9H27_05315).
L-Aspartate <=> L-Asparagine. ATP + L-Aspartate + L-Glutamine + H2O <=> AMP + Diphosphate + L-Asparagine + L-Glutamate (R00578, EC 6.3.5.4). Catalysed by asparagine synthase (glutamine-hydrolysing): asnB (L9H27_07260).
L-Aspartate => N6-(1,2-Dicarboxyethyl)-AMP. GTP + IMP + L-Aspartate <=> GDP + Orthophosphate + N6-(1,2-Dicarboxyethyl)-AMP (R01135, EC 6.3.4.4). Catalysed by adenylosuccinate synthase: L9H27_01555.
N6-(1,2-Dicarboxyethyl)-AMP => Fumarate. N6-(1,2-Dicarboxyethyl)-AMP <=> Fumarate + AMP (R01083, EC 4.3.2.2). Catalysed by adenylosuccinate lyase: purB (L9H27_01985).
L-Aspartate => N-Carbamoyl-L-aspartate. Carbamoyl phosphate + L-Aspartate <=> Orthophosphate + N-Carbamoyl-L-aspartate (R01397, EC 2.1.3.2). Catalysed by aspartate carbamoyltransferase catalytic subunit: L9H27_05715.
L-Aspartate => N-(L-Arginino)succinate. ATP + L-Citrulline + L-Aspartate <=> AMP + Diphosphate + N-(L-Arginino)succinate (R01954, EC 6.3.4.5). Catalysed by argininosuccinate synthase: L9H27_04995.
N-(L-Arginino)succinate => Fumarate. N-(L-Arginino)succinate <=> Fumarate + L-Arginine (R01086, EC 4.3.2.1). Catalysed by argininosuccinate lyase: argH (L9H27_05000).

The pathway described above: Alanine, aspartate and glutamate metabolism - Corynebacterium pseudodiphtheriticum
KEGG pathway cpsp00250
Class: Metabolism > Amino acid metabolism
